L-arginine degradation via AST pathway in Litorilituus sediminis

Class: Amino-acid degradation. Proteins placed by automatic annotation (unreviewed entries).

Sub-pathway: L-glutamate and succinate from L-arginine
Step 4 of 5: succinylglutamate-semialdehyde dehydrogenase (EC 1.2.1.71). Genes: astD (EMK97_14035, A0A4V0ZGB9)
  N-succinyl-L-glutamate 5-semialdehyde + NAD(+) + H2O = N-succinyl-L-glutamate + NADH + 2 H(+) [RHEA:10812]
Step 5 of 5: succinylglutamate desuccinylase (EC 3.5.1.96). Genes: astE (EMK97_14030, A0A4P6P8Y2)
  N-succinyl-L-glutamate + H2O = L-glutamate + succinate [RHEA:15169]
